Type VI secretion system in Micropruina glycogenica

Genome GCF_900289045.1 (Actinomycetota); 1 of 25 orthologous groups present.

- TssD, Type VI secretion system tube protein TssD/Hcp (COG3157): MPLG2_RS07225 (WP_105185545.1, 197 aa), MPLG2_RS17065 (WP_158681302.1, 180 aa)
Not found in this genome: TssA (COG3515), TssB (COG3516), TssC (COG3517), TssE (COG3518), TssF (COG3519), TssG (COG3520), TssI (COG3501), TssJ (COG3521), TssK (COG3522), TssL (COG3455), TssM (COG3523), TssN (COG6047), TssO (COG6048), Fha1 (COG3456), PAAR (COG4104), TagF (COG3913), TagJ (COG4455), TagO (COG6040), Tai4 (COG6045), Tsi6 (COG6042), Tsi6 (COG6043), TsiV (COG6046), Tae4 (COG6044), VasL (COG6041)
